Riboflavin metabolism - Ferrimonas lipolytica
KEGG pathway fes00740
Organism: Ferrimonas lipolytica (Prokaryotes > Bacteria > other Gammaproteobacteria > Ferrimonas)
Derived from the reference map by orthology, which does not show that the pathway is active here.
Class: Metabolism > Metabolism of cofactors and vitamins

## Riboflavin biosynthesis, plants and bacteria, GTP => riboflavin/FMN/FAD (module M00125, complete in this genome)
(1) GTP => 2,5-Diamino-6-(5-phospho-D-ribosylamino)pyrimidin-4(3H)-one. GTP + 4 H2O <=> Formate + 2,5-Diamino-6-(5-phospho-D-ribosylamino)pyrimidin-4(3H)-one + 2 Orthophosphate (R00425, EC 3.5.4.25). Catalysed by 3,4-dihydroxy 2-butanone 4-phosphate synthase / GTP cyclohydrolase II: ribB (HER31_12100).
(2) 2,5-Diamino-6-(5-phospho-D-ribosylamino)pyrimidin-4(3H)-one => 5-Amino-6-(5'-phosphoribosylamino)uracil. 2,5-Diamino-6-(5-phospho-D-ribosylamino)pyrimidin-4(3H)-one + H2O <=> 5-Amino-6-(5'-phosphoribosylamino)uracil + Ammonia (R03459, EC 3.5.4.26). Catalysed by diaminohydroxyphosphoribosylaminopyrimidine deaminase / 5-amino-6-(5-phosphoribosylamino)uracil reductase: ribD (HER31_12110).
(3) 5-Amino-6-(5'-phosphoribosylamino)uracil => 5-Amino-6-(5'-phospho-D-ribitylamino)uracil. 5-Amino-6-(5'-phospho-D-ribitylamino)uracil + NADP+ <=> 5-Amino-6-(5'-phosphoribosylamino)uracil + NADPH + H+ (R03458, EC 1.1.1.193). Catalysed by diaminohydroxyphosphoribosylaminopyrimidine deaminase / 5-amino-6-(5-phosphoribosylamino)uracil reductase: ribD.
(4) 5-Amino-6-(5'-phospho-D-ribitylamino)uracil => 5-Amino-6-(1-D-ribitylamino)uracil. 5-Amino-6-(5'-phospho-D-ribitylamino)uracil + H2O <=> 5-Amino-6-(1-D-ribitylamino)uracil + Orthophosphate (R07280, EC 3.1.3.104). Catalysed by FMN hydrolase / 5-amino-6-(5-phospho-D-ribitylamino)uracil phosphatase: HER31_15130.
(5) New starting compound: D-Ribulose 5-phosphate => L-3,4-Dihydroxybutan-2-one 4-phosphate. D-Ribulose 5-phosphate <=> L-3,4-Dihydroxybutan-2-one 4-phosphate + Formate (R07281, EC 4.1.99.12). Catalysed by 3,4-dihydroxy 2-butanone 4-phosphate synthase / GTP cyclohydrolase II: ribB.
(6) 5-Amino-6-(1-D-ribitylamino)uracil + L-3,4-Dihydroxybutan-2-one 4-phosphate => 6,7-Dimethyl-8-(D-ribityl)lumazine. 5-Amino-6-(1-D-ribitylamino)uracil + L-3,4-Dihydroxybutan-2-one 4-phosphate <=> 6,7-Dimethyl-8-(D-ribityl)lumazine + 2 H2O + Orthophosphate (R04457, EC 2.5.1.78). Catalysed by 6,7-dimethyl-8-ribityllumazine synthase: ribE (HER31_12095).
(7) 6,7-Dimethyl-8-(D-ribityl)lumazine => Riboflavin. 2 6,7-Dimethyl-8-(D-ribityl)lumazine <=> Riboflavin + 5-Amino-6-(1-D-ribitylamino)uracil (R00066, EC 2.5.1.9). Catalysed by riboflavin synthase: HER31_06355, HER31_12105.
(8) Riboflavin => FMN. ATP + Riboflavin <=> ADP + FMN (R00549, EC 2.7.1.26). Catalysed by riboflavin kinase / FMN adenylyltransferase: ribF (HER31_00395).
(9) FMN => FAD. ATP + FMN <=> Diphosphate + FAD (R00161, EC 2.7.7.2). Catalysed by riboflavin kinase / FMN adenylyltransferase: ribF.

## Further reactions
* FMN => Riboflavin. FMN + H2O <=> Riboflavin + Orthophosphate (R00548, EC 3.1.3.102). Catalysed by FMN hydrolase / 5-amino-6-(5-phospho-D-ribitylamino)uracil phosphatase: HER31_15130.
* Riboflavin => Reduced riboflavin. Reduced riboflavin + NADP+ <=> Riboflavin + NADPH + H+ (R05707, EC 1.5.1.41). Catalysed by NAD(P)H-flavin reductase: fre (HER31_14490).
* FMN => Reduced FMN. Reduced FMN + NAD+ <=> FMN + NADH + H+ (R05705, EC 1.5.1.41). Catalysed by NAD(P)H-flavin reductase: fre.
* Dimethylallyl phosphate + Reduced FMN => Prenylated FMNH2. Dimethylallyl phosphate + Reduced FMN <=> Prenylated FMNH2 + Orthophosphate (R11225, EC 2.5.1.129). Catalysed by flavin prenyltransferase: HER31_00045.
* Riboflavin => Reduced riboflavin. Reduced riboflavin + NAD+ <=> Riboflavin + NADH + H+ (R09750, EC 1.5.1.41). Catalysed by NAD(P)H-flavin reductase: fre.
* Dimethylallyl diphosphate => Dimethylallyl phosphate. Dimethylallyl diphosphate + H2O <=> Dimethylallyl phosphate + Orthophosphate (R12896, EC 3.6.1.-). Catalysed by ADP-ribose diphosphatase: HER31_13230.

## Modules complete in this genome
* Riboflavin biosynthesis, plants and bacteria, GTP => riboflavin/FMN/FAD (M00125)
